A KEGG organism pathway
Organism: Pseudomonas agarici (Prokaryotes > Bacteria > other Gammaproteobacteria > Pseudomonas)
Derived from the reference map by orthology, which does not show that the pathway is active here.
Only part of this genome's gene assignments is listed here.

Reactions:
Propenoyl-CoA <=> 3-Hydroxypropionyl-CoA. 3-Hydroxypropionyl-CoA <=> Propenoyl-CoA + H2O (R03045, EC 4.2.1.17). Catalysed by 3-hydroxyacyl-CoA dehydrogenase / enoyl-CoA hydratase / 3-hydroxybutyryl-CoA epimerase / enoyl-CoA isomerase: fadB (AWM79_22355).
Oxaloacetate + Propanoyl-CoA <=> 2-Methylcitrate. 2-Methylcitrate + CoA <=> Propanoyl-CoA + Oxaloacetate + H2O (R00931, EC 2.3.3.5). Catalysed by 2-methylcitrate synthase: AWM79_23200.
2-Methyl-trans-aconitate <=> (Z)-But-2-ene-1,2,3-tricarboxylate (R11264, EC 5.3.3.-). Catalysed by 2-methylaconitate isomerase: AWM79_23190.
(Z)-But-2-ene-1,2,3-tricarboxylate <=> (2S,3R)-3-Hydroxybutane-1,2,3-tricarboxylate. (2S,3R)-3-Hydroxybutane-1,2,3-tricarboxylate <=> (Z)-But-2-ene-1,2,3-tricarboxylate + H2O (R04425, EC 4.2.1.99). Catalysed by aconitate hydratase 2 / 2-methylisocitrate dehydratase: AWM79_22225.
(2S,3R)-3-Hydroxybutane-1,2,3-tricarboxylate <=> Succinate. (2S,3R)-3-Hydroxybutane-1,2,3-tricarboxylate <=> Pyruvate + Succinate (R00409, EC 4.1.3.30). Catalysed by methylisocitrate lyase: prpB (AWM79_23205).
Propanoyl-CoA <=> Propionyladenylate. Propionyladenylate + CoA <=> AMP + Propanoyl-CoA (R00926, EC 6.2.1.1). Catalysed by acetyl-CoA synthetase: AWM79_09130, AWM79_18345.
Propionyladenylate <=> Propanoate. ATP + Propanoate <=> Diphosphate + Propionyladenylate (R01354, EC 6.2.1.1). Catalysed by acetyl-CoA synthetase: AWM79_09130, AWM79_18345.
Thiamin diphosphate + 2-Oxobutanoate => 2-(alpha-Hydroxypropyl)thiamine diphosphate. 2-Oxobutanoate + Thiamin diphosphate <=> 2-(alpha-Hydroxypropyl)thiamine diphosphate + CO2 (R10996, EC 1.2.4.4). Catalysed by 2-oxoisovalerate dehydrogenase E1 component subunit alpha: AWM79_14630.
2-(alpha-Hydroxypropyl)thiamine diphosphate + Enzyme N6-(lipoyl)lysine <=> Enzyme N6-(S-propyldihydrolipoyl)lysine + Thiamin diphosphate (R10997, EC 1.2.4.4). Catalysed by 2-oxoisovalerate dehydrogenase E1 component subunit alpha: AWM79_14630.
Enzyme N6-(dihydrolipoyl)lysine => Enzyme N6-(lipoyl)lysine. Enzyme N6-(dihydrolipoyl)lysine + NAD+ <=> Enzyme N6-(lipoyl)lysine + NADH + H+ (R07618, EC 1.8.1.4). Catalysed by dihydrolipoyl dehydrogenase: AWM79_14615.
Succinate <=> Succinyl-CoA. ATP + Succinate + CoA <=> ADP + Orthophosphate + Succinyl-CoA (R00405, EC 6.2.1.5). Catalysed by succinyl-CoA synthetase beta subunit: sucC (AWM79_17880).

This pathway is Propanoate metabolism - Pseudomonas agarici.
KEGG pathway pagb00640
Class: Metabolism > Carbohydrate metabolism

Modules complete in this genome:
Methylcitrate cycle (M00982)
